Xylan Metabolism in Alteromonas confluentis KCTC 42603
Subsystem of EMBL GEMs Alteromonas confluentis KCTC 42603, a genome-scale metabolic model of Alteromonas confluentis KCTC 42603. It holds 4 reactions and 3 genes.
The model file names no subsystems; reactions are grouped by the subsystem or pathway that their identifiers have in BiGG, VMH, KEGG or MetaCyc, so a group may be only a fragment of its pathway.

1. Alpha-glucuronidase, de-branching xylan (GLCURS1)
   H2O + Xylan (4 backbone units, 1 glcur side chain) <=> D-Glucuronate + Xylotetraose  (cytosol)
   Genes: WP_070126436.1

2. Exo-xylosidase (XYLOS1)
   3 H2O + Xylotetraose <=> 4 D-Xylose  (cytosol)
   Genes: WP_070125323.1 or WP_083273095.1

3. Exo-xylosidase (XYLOS2)
   2 H2O + Xylotriose <=> 3 D-Xylose  (cytosol)
   Genes: WP_070125323.1 or WP_083273095.1

4. Exo-xylosidase (XYLOS3)
   H2O + Xylobiose <=> 2 D-Xylose  (cytosol)
   Genes: WP_070125323.1 or WP_083273095.1

Genes: WP_070126436.1, WP_070125323.1, WP_083273095.1